One subsystem of EMBL GEMs Intrasporangium chromatireducens Q5 1, a genome-scale metabolic model of Intrasporangium chromatireducens Q5 1: 49 reactions and 31 genes.
The model file names no subsystems; reactions are grouped by the subsystem or pathway that their identifiers have in BiGG, VMH, KEGG or MetaCyc, so a group may be only a fragment of its pathway.

reaction | equation | compartment | EC | gene rule | PMID
Acetyl-CoA acyltransferase (hexadecanoyl-CoA), (r) | 3-Oxooctadecanoyl-CoA + CoA <=> Acetyl-CoA + Palmitoyl-CoA (n-C16:0CoA) | cytosol | - | WP_034712329.1 or WP_034715807.1 or WP_034716534.1 or WP_034717869.1 | -
Acetyl-CoA C-acetyltransferase | 2 Acetyl-CoA <=> Acetoacetyl-CoA + CoA | cytosol | 2.3.1.9 | WP_034712329.1 or WP_034713602.1 or WP_034715732.1 or WP_034715807.1 or WP_034716534.1 or WP_034717304.1 or WP_034717869.1 or WP_034722080.1 or WP_034722554.1 | -
3-hydroxyacyl-CoA dehydrogenase (acetoacetyl-CoA) | Acetoacetyl-CoA + H+ + NADH <=> (S)-3-Hydroxybutanoyl-CoA + NAD+ | cytosol | 1.1.1.35 | WP_034713597.1 or WP_034717289.1 | -
3-hydroxyacyl-CoA dehydratase (3-hydroxybutanoyl-CoA) | (S)-3-Hydroxybutanoyl-CoA <=> Crotonoyl-CoA + H2O | cytosol | 4.2.1.55 | WP_034713599.1 or WP_034715932.1 or WP_034717690.1 or WP_034718892.1 or WP_051518304.1 or WP_081793247.1 | -
Acyl-CoA dehydrogenase (butanoyl-CoA) | Butanoyl-CoA + FAD <=> Crotonoyl-CoA + FADH2 | cytosol | 1.3.99.3 | WP_034712323.1 or WP_034712991.1 or WP_034713792.1 or WP_034713885.1 or WP_034715724.1 or WP_034715803.1 or WP_034718074.1 | -
3-hydroxyacyl-CoA dehydrogenase (acetoacetyl-CoA) | (S)-3-Hydroxybutanoyl-CoA + NAD+ => Acetoacetyl-CoA + H+ + NADH | cytosol | 1.1.1.35 | WP_034717019.1 | -
3-ketoacyl-CoA thiolase | Acetoacetyl-CoA + CoA => 2 Acetyl-CoA | cytosol | 2.3.1.9 | WP_034716534.1 or WP_034717869.1 | -
Acetyl-CoA C-acyltransferase (butanoyl-CoA) (r) | Acetyl-CoA + Butanoyl-CoA <=> 3-Oxohexanoyl-CoA + CoA | cytosol | 2.3.1.9 | WP_034712329.1 or WP_034715807.1 or WP_034716534.1 or WP_034717869.1 or WP_034722080.1 | -
3-hydroxyacyl-CoA dehydrogenase (3-oxohexanoyl-CoA) | 3-Oxohexanoyl-CoA + H+ + NADH <=> (S)-3-Hydroxyhexanoyl-CoA + NAD+ | cytosol | 1.1.1.35 | WP_034713597.1 or WP_034717289.1 | -
3-hydroxyacyl-CoA dehydratase (3-hydroxyhexanoyl-CoA) | (S)-3-Hydroxyhexanoyl-CoA <=> H2O + Trans-Hex-2-enoyl-CoA | cytosol | 4.2.1.74 | WP_034712342.1 or WP_034713599.1 or WP_034715932.1 or WP_034717690.1 or WP_034718892.1 or WP_051518304.1 or WP_081793247.1 | -
Acyl-CoA dehydrogenase (hexanoyl-CoA) | FAD + Hexanoyl-CoA (n-C6:0CoA) <=> FADH2 + Trans-Hex-2-enoyl-CoA | cytosol | 1.3.99.3 | WP_034712323.1 or WP_034712991.1 or WP_034713792.1 or WP_034713885.1 or WP_034715724.1 or WP_034715803.1 or WP_034718074.1 | -
3-hydroxyacyl-CoA dehydrogenase (3-oxohexanoyl-CoA) | (S)-3-Hydroxyhexanoyl-CoA + NAD+ => 3-Oxohexanoyl-CoA + H+ + NADH | cytosol | 1.1.1.35 | WP_034717019.1 | -
Acetyl-CoA C-acyltransferase (hexanoyl-CoA) (r) | Acetyl-CoA + Hexanoyl-CoA (n-C6:0CoA) <=> 3-Oxooctanoyl-CoA + CoA | cytosol | 2.3.1.9 | WP_034712329.1 or WP_034715807.1 or WP_034716534.1 or WP_034717869.1 | -
3-hydroxyacyl-CoA dehydrogenase (3-oxooctanoyl-CoA) | 3-Oxooctanoyl-CoA + H+ + NADH <=> (S)-3-Hydroxyoctanoyl-CoA + NAD+ | cytosol | 1.1.1.35 | WP_034713597.1 or WP_034717289.1 | -
3-hydroxyacyl-CoA dehydratase (3-hydroxyoctanoyl-CoA) | (S)-3-Hydroxyoctanoyl-CoA <=> H2O + Trans-Oct-2-enoyl-CoA | cytosol | 4.2.1.74 | WP_034712342.1 or WP_034713599.1 or WP_034715932.1 or WP_034717690.1 or WP_034718892.1 or WP_051518304.1 or WP_081793247.1 | -
Acyl-CoA dehydrogenase (octanoyl-CoA) | FAD + Octanoyl-CoA (n-C8:0CoA) <=> FADH2 + Trans-Oct-2-enoyl-CoA | cytosol | 1.3.99.3 | WP_034712323.1 or WP_034712991.1 or WP_034713792.1 or WP_034713885.1 or WP_034715724.1 or WP_034715803.1 or WP_034718074.1 | -
3-hydroxyacyl-CoA dehydrogenase (3-oxooctanoyl-CoA) | (S)-3-Hydroxyoctanoyl-CoA + NAD+ => 3-Oxooctanoyl-CoA + H+ + NADH | cytosol | 1.1.1.35 | WP_034717019.1 | -
Acetyl-CoA C-acyltransferase (octanoyl-CoA) (r) | Acetyl-CoA + Octanoyl-CoA (n-C8:0CoA) <=> 3-Oxodecanoyl-CoA + CoA | cytosol | 2.3.1.9 | WP_034712329.1 or WP_034715807.1 or WP_034716534.1 or WP_034717869.1 | -
3-hydroxyacyl-CoA dehydrogenase (3-oxodecanoyl-CoA) | 3-Oxodecanoyl-CoA + H+ + NADH <=> (S)-3-Hydroxydecanoyl-CoA + NAD+ | cytosol | 1.1.1.35 | WP_034713597.1 or WP_034717289.1 | -
3-hydroxyacyl-CoA dehydratase (3-hydroxydecanoyl-CoA) | (S)-3-Hydroxydecanoyl-CoA <=> Trans-Dec-2-enoyl-CoA + H2O | cytosol | 4.2.1.74 | WP_034712342.1 or WP_034713599.1 or WP_034715932.1 or WP_034717690.1 or WP_034718892.1 or WP_051518304.1 or WP_081793247.1 | -
Acyl-CoA dehydrogenase (decanoyl-CoA) | Decanoyl-CoA (n-C10:0CoA) + FAD <=> Trans-Dec-2-enoyl-CoA + FADH2 | cytosol | 1.3.99.3 | WP_034712323.1 or WP_034712991.1 or WP_034713792.1 or WP_034713885.1 or WP_034715724.1 or WP_034715803.1 or WP_034718074.1 | -
3-hydroxyacyl-CoA dehydrogenase (3-oxodecanoyl-CoA) | (S)-3-Hydroxydecanoyl-CoA + NAD+ => 3-Oxodecanoyl-CoA + H+ + NADH | cytosol | 1.1.1.35 | WP_034717019.1 | -
Acetyl-CoA C-acyltransferase (dodecanoyl-CoA) (r) | Acetyl-CoA + Dodecanoyl-CoA (n-C12:0CoA) <=> 3-Oxotetradecanoyl-CoA + CoA | cytosol | 2.3.1.9 | WP_034712329.1 or WP_034715807.1 or WP_034716534.1 or WP_034717869.1 | -
3-hydroxyacyl-CoA dehydrogenase (3-oxotetradecanoyl-CoA) | 3-Oxotetradecanoyl-CoA + H+ + NADH <=> (S)-3-Hydroxytetradecanoyl-CoA + NAD+ | cytosol | 1.1.1.35 | WP_034713597.1 or WP_034717289.1 | -
3-hydroxyacyl-CoA dehydratase (3-hydroxytetradecanoyl-CoA) | (S)-3-Hydroxytetradecanoyl-CoA <=> H2O + Trans-Tetradec-2-enoyl-CoA | cytosol | 4.2.1.74 | WP_034712342.1 or WP_034713599.1 or WP_034715932.1 or WP_034717690.1 or WP_034718892.1 or WP_051518304.1 or WP_081793247.1 | -
Acyl-CoA dehydrogenase (tetradecanoyl-CoA) | FAD + Tetradecanoyl-CoA (n-C14:0CoA) <=> FADH2 + Trans-Tetradec-2-enoyl-CoA | cytosol | 1.3.99.3 | WP_034712323.1 or WP_034712991.1 or WP_034713792.1 or WP_034713885.1 or WP_034715724.1 or WP_034715803.1 or WP_034718074.1 | -
3-cis-2-trans-enoyl-CoA isomerase | Tetradecenoyl-CoA (n-C14:1CoA) <=> Trans-Tetradec-2-enoyl-CoA | cytosol | 5.3.3.8 | WP_034713599.1 or WP_034715932.1 or WP_034717690.1 or WP_034718892.1 or WP_051518304.1 or WP_081793247.1 | -
3-hydroxyacyl-CoA dehydrogenase (3-oxotetradecanoyl-CoA) | (S)-3-Hydroxytetradecanoyl-CoA + NAD+ => 3-Oxotetradecanoyl-CoA + H+ + NADH | cytosol | 1.1.1.35 | WP_034717019.1 | -
Acetyl-CoA C-acyltransferase (tetradecanoyl-CoA) (r) | Acetyl-CoA + Tetradecanoyl-CoA (n-C14:0CoA) <=> 3-Oxohexadecanoyl-CoA + CoA | cytosol | 2.3.1.9 | WP_034712329.1 or WP_034715807.1 or WP_034716534.1 or WP_034717869.1 | -
3-hydroxyacyl-CoA dehydrogenase (3-oxohexadecanoyl-CoA) | 3-Oxohexadecanoyl-CoA + H+ + NADH <=> (S)-3-Hydroxyhexadecanoyl-CoA + NAD+ | cytosol | 1.1.1.35 | WP_034713597.1 or WP_034717289.1 | -
3-hydroxyacyl-CoA dehydratase (3-hydroxyhexadecanoyl-CoA) | (S)-3-Hydroxyhexadecanoyl-CoA <=> H2O + Trans-Hexadec-2-enoyl-CoA | cytosol | 4.2.1.74 | WP_034712342.1 or WP_034713599.1 or WP_034715932.1 or WP_034717690.1 or WP_034718892.1 or WP_051518304.1 or WP_081793247.1 | -
Acyl-CoA dehydrogenase (hexadecanoyl-CoA) | FAD + Palmitoyl-CoA (n-C16:0CoA) <=> FADH2 + Trans-Hexadec-2-enoyl-CoA | cytosol | 1.3.99.3 | WP_034712323.1 or WP_034712991.1 or WP_034713792.1 or WP_034713885.1 or WP_034715724.1 or WP_034715803.1 or WP_034718074.1 | -
3-cis-2-trans-enoyl-CoA isomerase | Hexadecenoyl-CoA (n-C16:1CoA) <=> Trans-Hexadec-2-enoyl-CoA | cytosol | 5.3.3.8 | WP_034713599.1 or WP_034715932.1 or WP_034717690.1 or WP_034718892.1 or WP_051518304.1 or WP_081793247.1 | -
3-hydroxyacyl-CoA dehydrogenase (3-oxohexadecanoyl-CoA) | (S)-3-Hydroxyhexadecanoyl-CoA + NAD+ => 3-Oxohexadecanoyl-CoA + H+ + NADH | cytosol | 1.1.1.35 | WP_034717019.1 | -
Acetyl-CoA carboxylase | Acetyl-CoA + ATP + Bicarbonate => ADP + H+ + Malonyl-CoA + Phosphate | cytosol | 6.4.1.2 | WP_034713212.1 and WP_034716864.1 | -
Malonyl-CoA-ACP transacylase | Acyl carrier protein + Malonyl-CoA <=> CoA + Malonyl-[acyl-carrier protein] | cytosol | 2.3.1.86 | WP_034720486.1 | -
Beta-ketoacyl-ACP synthase | Acetyl-ACP + H+ + Malonyl-[acyl-carrier protein] => Acyl carrier protein + Acetoacetyl-ACP + CO2 | cytosol | 2.3.1.86 | WP_034720493.1 | -
Acetyl-CoA ACP transacylase | Acyl carrier protein + Acetyl-CoA <=> Acetyl-ACP + CoA | cytosol | 2.3.1.86 | WP_034720493.1 | -
Beta-ketoacyl-ACP synthase (2) | Acetyl-CoA + H+ + Malonyl-[acyl-carrier protein] => Acetoacetyl-ACP + CO2 + CoA | cytosol | 2.3.1.180 | WP_034720360.1 or WP_034720493.1 | -
Malonyl-ACP decarboxylase | H+ + Malonyl-[acyl-carrier protein] => Acetyl-ACP + CO2 | cytosol | 4.1.1.87 | WP_034720493.1 | -
Acyl-CoA dehydrogenase (dodecanoyl-CoA) | Dodecanoyl-CoA (n-C12:0CoA) + FAD => Trans-Dodec-2-enoyl-CoA + FADH2 | cytosol | 1.3.99.3 | WP_034712323.1 or WP_034712991.1 or WP_034713792.1 or WP_034713885.1 or WP_034715724.1 or WP_034715803.1 or WP_034718074.1 | -
3-hydroxyacyl-CoA dehydratase (3-hydroxydodecanoyl-CoA) | (S)-3-Hydroxydodecanoyl-CoA <=> Trans-Dodec-2-enoyl-CoA + H2O | cytosol | 4.2.1.74 | WP_034713599.1 or WP_034715932.1 or WP_034717690.1 or WP_034718892.1 or WP_051518304.1 or WP_081793247.1 | -
Acyl-CoA dehydrogenase (octadecanoyl-CoA) | FAD + Stearoyl-CoA (n-C18:0CoA) <=> FADH2 + Trans-Octadec-2-enoyl-CoA | cytosol | - | WP_034712323.1 or WP_034712991.1 or WP_034713792.1 or WP_034713885.1 or WP_034715724.1 or WP_034715803.1 or WP_034718074.1 | -
3-cis-2-trans-enoyl-CoA isomerase | Octadecenoyl-CoA (n-C18:1CoA) <=> Trans-Octadec-2-enoyl-CoA | cytosol | 5.3.3.8 | WP_034713599.1 or WP_034715932.1 or WP_034717690.1 or WP_034718892.1 or WP_051518304.1 or WP_081793247.1 | -
3-hydroxyacyl-CoA dehydratase (3-hydroxyoctadecanoyl-CoA) | (S)-3-Hydroxyoctadecanoyl-CoA <=> H2O + Trans-Octadec-2-enoyl-CoA | cytosol | 4.2.1.134 | WP_034713599.1 or WP_034715932.1 or WP_034717690.1 or WP_034718892.1 or WP_051518304.1 or WP_081793247.1 | -
3-hydroxyacyl-CoA dehydrogenase (3-oxooctadecanoyl-CoA), peroxisomal | 3-Oxooctadecanoyl-CoA + H+ + NADH <=> (S)-3-Hydroxyoctadecanoyl-CoA + NAD+ | cytosol | 1.1.1.35 | WP_034713597.1 or WP_034717289.1 | -
Acetyl-CoA C-acyltransferase (decanoyl-CoA) (r) | 3-Oxododecanoyl-CoA + CoA => Acetyl-CoA + Decanoyl-CoA (n-C10:0CoA) | cytosol | 2.3.1.9 | WP_034712329.1 or WP_034715807.1 or WP_034716534.1 or WP_034717869.1 | -
3-hydroxyacyl-CoA dehydrogenase (3-oxododecanoyl-CoA) | 3-Oxododecanoyl-CoA + H+ + NADH <=> (S)-3-Hydroxydodecanoyl-CoA + NAD+ | cytosol | 1.1.1.35 | WP_034713597.1 or WP_034717289.1 | -
3-hydroxyacyl-CoA dehydrogenase (3-oxododecanoyl-CoA) | (S)-3-Hydroxydodecanoyl-CoA + NAD+ => 3-Oxododecanoyl-CoA + H+ + NADH | cytosol | 1.1.1.35 | WP_034717019.1 | -

Genes: WP_034712329.1, WP_034713602.1, WP_034715732.1, WP_034715807.1, WP_034716534.1, WP_034717304.1, WP_034717869.1, WP_034722080.1, WP_034722554.1, WP_034713212.1, WP_034716864.1, WP_034712323.1, WP_034712991.1, WP_034713792.1, WP_034713885.1, WP_034715724.1, WP_034715803.1, WP_034718074.1, WP_034720493.1, WP_034713599.1, WP_034715932.1, WP_034717690.1, WP_034718892.1, WP_051518304.1, WP_081793247.1, WP_034712342.1, WP_034713597.1, WP_034717289.1, WP_034717019.1, WP_034720360.1, WP_034720486.1

Subsystem: Membrane Lipid Metabolism